# Predicted complex ABTB2-ABTB3
Organism: Homo sapiens
Complex Portal accession: CPX-21012

Components:
- ABTB3 (Ankyrin repeat- and BTB/POZ domain-containing protein 3, UniProt A6QL63)
- ABTB2 (Ankyrin repeat and BTB/POZ domain-containing protein 2, UniProt Q8N961)

hu.MAP: huMAP3_03230.1
Evidence: machine learning method evidence used in automatic assertion (ECO:0008004)